A KEGG organism pathway
Organism: Lactobacillus amylovorus 30SC (Prokaryotes > Bacteria > Bacilli > Lactobacillus)
Derived from the reference map by orthology, which does not show that the pathway is active here.

Reaction sequence 1
(1) beta-D-Glucose 6-phosphate => D-Glucono-1,5-lactone 6-phosphate. beta-D-Glucose 6-phosphate + NADP+ <=> D-Glucono-1,5-lactone 6-phosphate + NADPH + H+ (R02736, EC 1.1.1.363, 1.1.1.49). Catalysed by glucose-6-phosphate 1-dehydrogenase: LAC30SC_02100. Alternatively: beta-D-Glucose 6-phosphate + NAD+ <=> D-Glucono-1,5-lactone 6-phosphate + NADH + H+ (R10907, EC 1.1.1.363). Catalysed by glucose-6-phosphate 1-dehydrogenase: LAC30SC_02100.
(2) D-Glucono-1,5-lactone 6-phosphate => 6-Phospho-D-gluconate. D-Glucono-1,5-lactone 6-phosphate + H2O <=> 6-Phospho-D-gluconate (R02035, EC 3.1.1.31). Catalysed by 6-phosphogluconolactonase: LAC30SC_03270.
(3) 6-Phospho-D-gluconate => D-Ribulose 5-phosphate. 6-Phospho-D-gluconate + NADP+ <=> D-Ribulose 5-phosphate + CO2 + NADPH + H+ (R01528, EC 1.1.1.44). Catalysed by 6-phosphogluconate dehydrogenase: LAC30SC_10660. Alternatively: 6-Phospho-D-gluconate + NAD+ <=> D-Ribulose 5-phosphate + CO2 + NADH + H+ (R10221, EC 1.1.1.343). Catalysed by 6-phosphogluconate dehydrogenase: LAC30SC_10660.

Reaction sequence 2 (genes listed for only part of it)
(1) beta-D-Glucose 6-phosphate => D-Glucono-1,5-lactone 6-phosphate. Reaction R02736 (LAC30SC_02100), as in step 1 of reaction sequence 1. Alternatively: Reaction R10907 (LAC30SC_02100), as in step 1 of reaction sequence 1.
(2) D-Glucono-1,5-lactone 6-phosphate => 6-Phospho-D-gluconate. Reaction R02035 (LAC30SC_03270), as in step 2 of reaction sequence 1.
(3) 6-Phospho-D-gluconate => D-Ribulose 5-phosphate. Reaction R01528 (LAC30SC_10660), as in step 3 of reaction sequence 1. Alternatively: Reaction R10221 (LAC30SC_10660), as in step 3 of reaction sequence 1.
(4) D-Ribulose 5-phosphate <=> D-Xylulose 5-phosphate (R01529, EC 5.1.3.1). Catalysed by ribulose-phosphate 3-epimerase: LAC30SC_07355.
(5) From the product of step 3: D-Ribulose 5-phosphate <=> D-Ribose 5-phosphate. D-Ribose 5-phosphate <=> D-Ribulose 5-phosphate (R01056, EC 5.3.1.6). Catalysed by ribose 5-phosphate isomerase A: LAC30SC_02995.
(6) D-Ribose 5-phosphate + D-Xylulose 5-phosphate <=> Sedoheptulose 7-phosphate + D-Glyceraldehyde 3-phosphate. Reaction R01641. No gene is listed for this step.
(7) Sedoheptulose 7-phosphate + D-Glyceraldehyde 3-phosphate <=> D-Erythrose 4-phosphate + D-Fructose 6-phosphate. Reaction R08575. No gene is listed for this step.
(8) D-Erythrose 4-phosphate + D-Xylulose 5-phosphate <=> D-Fructose 6-phosphate + D-Glyceraldehyde 3-phosphate. Reaction R01067. No gene is listed for this step.
(9) D-Fructose 6-phosphate <=> alpha-D-Glucose 6-phosphate. alpha-D-Glucose 6-phosphate <=> D-Fructose 6-phosphate (R13199, EC 5.3.1.9). Catalysed by glucose-6-phosphate isomerase: pgi (LAC30SC_03765).
(10) alpha-D-Glucose 6-phosphate <=> beta-D-Glucose 6-phosphate (R02739, EC 5.3.1.9). Catalysed by glucose-6-phosphate isomerase: pgi.

Reaction sequence 3 (genes listed for only part of it)
(1) D-Ribulose 5-phosphate + Formaldehyde <=> D-arabino-Hex-3-ulose 6-phosphate. Reaction R05338. No gene is listed for this step.
(2) D-arabino-Hex-3-ulose 6-phosphate <=> D-Fructose 6-phosphate. Reaction R05339. No gene is listed for this step.
(3) D-Fructose 6-phosphate => D-Fructose 1,6-bisphosphate. ATP + D-Fructose 6-phosphate <=> ADP + D-Fructose 1,6-bisphosphate (R00756, EC 2.7.1.11). Catalysed by 6-phosphofructokinase 1: LAC30SC_04805.
(4) D-Fructose 1,6-bisphosphate <=> D-Glyceraldehyde 3-phosphate. D-Fructose 1,6-bisphosphate <=> Glycerone phosphate + D-Glyceraldehyde 3-phosphate (R01068, EC 4.1.2.13). Catalysed by fructose-bisphosphate aldolase, class II: LAC30SC_08645.

Further reactions
- 2-Dehydro-3-deoxy-6-phospho-D-gluconate <=> D-Glyceraldehyde 3-phosphate + Pyruvate (R05605, EC 4.1.2.14). Catalysed by 2-dehydro-3-deoxyphosphogluconate aldolase / (4S)-4-hydroxy-2-oxoglutarate aldolase: LAC30SC_10605.
- D-Ribose 5-phosphate <=> 5-Phospho-alpha-D-ribose 1-diphosphate. ATP + D-Ribose 5-phosphate <=> AMP + 5-Phospho-alpha-D-ribose 1-diphosphate (R01049, EC 2.7.6.1). Catalysed by ribose-phosphate pyrophosphokinase: LAC30SC_00605, LAC30SC_01075.
- D-Xylulose 5-phosphate => D-Glyceraldehyde 3-phosphate. D-Xylulose 5-phosphate + Orthophosphate <=> Acetyl phosphate + D-Glyceraldehyde 3-phosphate + H2O (R01621, EC 4.1.2.9). Catalysed by xylulose-5-phosphate/fructose-6-phosphate phosphoketolase: LAC30SC_03030.
- alpha-D-Glucose 6-phosphate <=> beta-D-Fructose 6-phosphate (R02740, EC 5.3.1.9). Catalysed by glucose-6-phosphate isomerase: pgi.
- D-Gluconic acid => 6-Phospho-D-gluconate. ATP + D-Gluconic acid <=> ADP + 6-Phospho-D-gluconate (R01737, EC 2.7.1.12). Catalysed by gluconokinase: LAC30SC_01750.
- D-Ribose <=> D-Ribose 5-phosphate. ATP + D-Ribose <=> ADP + D-Ribose 5-phosphate (R01051, EC 2.7.1.15). Catalysed by ribokinase: LAC30SC_02990.
- alpha-D-Ribose 1-phosphate <=> D-Ribose 5-phosphate (R01057, EC 5.4.2.2). Catalysed by phosphoglucomutase: LAC30SC_03430.
- Deoxyribose <=> 2-Deoxy-D-ribose 5-phosphate. 2-Deoxy-D-ribose 5-phosphate + ADP <=> Deoxyribose + ATP (R02750, EC 2.7.1.15). Catalysed by ribokinase: LAC30SC_02990.

Compounds on the reference map, across all species
Pyruvate; D-Glucose; D-Fructose 6-phosphate; D-Ribose 5-phosphate; D-Glyceraldehyde 3-phosphate; 5-Phospho-alpha-D-ribose 1-diphosphate; D-Ribose; 3-Phospho-D-glycerate; D-Glucono-1,5-lactone; D-Ribulose 5-phosphate; 2-Dehydro-3-deoxy-D-gluconate; beta-D-Glucose; D-Xylulose 5-phosphate; D-Gluconic acid; D-Glycerate; D-Erythrose 4-phosphate; 6-Phospho-D-gluconate; D-Fructose 1,6-bisphosphate; D-Glyceraldehyde; alpha-D-Ribose 1-phosphate; 2-Phospho-D-glycerate; alpha-D-Glucose 6-phosphate; 2-Deoxy-D-ribose 1-phosphate; 2-Deoxy-D-ribose 5-phosphate; D-Ribose 1,5-bisphosphate; beta-D-Glucose 6-phosphate; D-Ribulose 1,5-bisphosphate; 6-Phospho-2-dehydro-D-gluconate; D-Glucono-1,5-lactone 6-phosphate; Deoxyribose; Sedoheptulose; 2-Amino-2-deoxy-D-gluconate; 2-Dehydro-3-deoxy-6-phospho-D-gluconate; Sedoheptulose 7-phosphate; D-arabino-Hex-3-ulose 6-phosphate; 2-Keto-D-gluconic acid; D-Glucosaminate-6-phosphate

This pathway is Pentose phosphate pathway - Lactobacillus amylovorus 30SC.
KEGG pathway lai00030
Class: Metabolism > Carbohydrate metabolism

The pentose phosphate pathway is a process of glucose turnover that produces NADPH as reducing equivalents and pentoses as essential parts of nucleotides. There are two different phases in the pathway. One is irreversible oxidative phase in which glucose-6P is converted to ribulose-5P by oxidative decarboxylation, and NADPH is generated. The other is reversible non-oxidative phase in which phosphorylated sugars are interconverted to generate xylulose-5P, ribulose-5P, and ribose-5P. Phosphoribosyl pyrophosphate (PRPP) formed from ribose-5P is an activated compound used in the biosynthesis of histidine and purine/pyrimidine nucleotides. This pathway map also shows the Entner-Doudoroff pathway where 6-P-gluconate is dehydrated and then cleaved into pyruvate and glyceraldehyde-3P.

Modules complete in this genome
- PRPP biosynthesis, ribose-5P => PRPP (M00005)
- Pentose phosphate pathway, oxidative phase, glucose-6P => ribulose-5P (M00006)

Related pathways
- Glycolysis / Gluconeogenesis; Pentose and glucuronate interconversions; Galactose metabolism; Purine metabolism; Pyrimidine metabolism; Glyoxylate and dicarboxylate metabolism; Vitamin B6 metabolism
